# Taurine and hypotaurine metabolism - Streptococcus canis
KEGG pathway scai00430
Organism: Streptococcus canis (Prokaryotes > Bacteria > Bacilli > Streptococcus)
Derived from the reference map by orthology, which does not show that the pathway is active here.
Class: Metabolism > Metabolism of other amino acids

[Phosphate acetyltransferase-acetate kinase pathway, acetyl-CoA => acetate (module M00579, complete in this genome)]
1) Acetyl-CoA <=> Acetyl phosphate. Acetyl-CoA + Orthophosphate <=> CoA + Acetyl phosphate (R00230, EC 2.3.1.8). Catalysed by phosphate acetyltransferase: eutD (NCTC12191_01546).
2) Acetyl phosphate <=> Acetate. ATP + Acetate <=> ADP + Acetyl phosphate (R00315, EC 2.7.2.1). Catalysed by acetate kinase: ackA (NCTC12191_00404).

[Modules complete in this genome]
- Phosphate acetyltransferase-acetate kinase pathway, acetyl-CoA => acetate (M00579)
